Lysine biosynthesis - Corynebacterium stationis
KEGG pathway csta00300
Organism: Corynebacterium stationis (Prokaryotes > Bacteria > Actinomycetota > Corynebacterium)
Derived from the reference map by orthology, which does not show that the pathway is active here.
Class: Metabolism > Amino acid metabolism

Lysine biosynthesis, succinyl-DAP pathway, aspartate => lysine (module M00016, complete in this genome)
1) L-Aspartate => 4-Phospho-L-aspartate. ATP + L-Aspartate <=> ADP + 4-Phospho-L-aspartate (R00480, EC 2.7.2.4). Catalysed by aspartate kinase: CSTAT_01505.
2) 4-Phospho-L-aspartate => L-Aspartate 4-semialdehyde. L-Aspartate 4-semialdehyde + Orthophosphate + NADP+ <=> 4-Phospho-L-aspartate + NADPH + H+ (R02291, EC 1.2.1.11). Catalysed by aspartate-semialdehyde dehydrogenase: CSTAT_01510.
3) L-Aspartate 4-semialdehyde => (2S,4S)-4-Hydroxy-2,3,4,5-tetrahydrodipicolinate. L-Aspartate 4-semialdehyde + Pyruvate <=> (2S,4S)-4-Hydroxy-2,3,4,5-tetrahydrodipicolinate + H2O (R10147, EC 4.3.3.7). Catalysed by 4-hydroxy-tetrahydrodipicolinate synthase: CSTAT_10415, CSTAT_05555.
4) (2S,4S)-4-Hydroxy-2,3,4,5-tetrahydrodipicolinate => 2,3,4,5-Tetrahydrodipicolinate. 2,3,4,5-Tetrahydrodipicolinate + NAD+ + H2O <=> (2S,4S)-4-Hydroxy-2,3,4,5-tetrahydrodipicolinate + NADH + H+ (R04198, EC 1.17.1.8). Catalysed by 4-hydroxy-tetrahydrodipicolinate reductase: CSTAT_05545. Alternatively: 2,3,4,5-Tetrahydrodipicolinate + NADP+ + H2O <=> (2S,4S)-4-Hydroxy-2,3,4,5-tetrahydrodipicolinate + NADPH + H+ (R04199, EC 1.17.1.8). Catalysed by 4-hydroxy-tetrahydrodipicolinate reductase: CSTAT_05545.
5) 2,3,4,5-Tetrahydrodipicolinate => N-Succinyl-2-L-amino-6-oxoheptanedioate. Succinyl-CoA + 2,3,4,5-Tetrahydrodipicolinate + H2O <=> CoA + N-Succinyl-2-L-amino-6-oxoheptanedioate (R04365, EC 2.3.1.117). Catalysed by 2,3,4,5-tetrahydropyridine-2,6-dicarboxylate N-succinyltransferase: CSTAT_08375.
6) N-Succinyl-2-L-amino-6-oxoheptanedioate <=> N-Succinyl-LL-2,6-diaminoheptanedioate. N-Succinyl-LL-2,6-diaminoheptanedioate + 2-Oxoglutarate <=> N-Succinyl-2-L-amino-6-oxoheptanedioate + L-Glutamate (R04475, EC 2.6.1.17). Catalysed by acetylornithine/N-succinyldiaminopimelate aminotransferase: argD (CSTAT_07155); N-succinyldiaminopimelate aminotransferase: CSTAT_09565.
7) N-Succinyl-LL-2,6-diaminoheptanedioate => LL-2,6-Diaminoheptanedioate. N-Succinyl-LL-2,6-diaminoheptanedioate + H2O <=> Succinate + LL-2,6-Diaminoheptanedioate (R02734, EC 3.5.1.18). Catalysed by succinyl-diaminopimelate desuccinylase: CSTAT_08365.
8) LL-2,6-Diaminoheptanedioate <=> meso-2,6-Diaminoheptanedioate (R02735, EC 5.1.1.7). Catalysed by diaminopimelate epimerase: CSTAT_05725.
9) meso-2,6-Diaminoheptanedioate => L-Lysine. meso-2,6-Diaminoheptanedioate <=> L-Lysine + CO2 (R00451, EC 4.1.1.20). Catalysed by diaminopimelate decarboxylase: CSTAT_01335, CSTAT_08085.

Further reactions
2-Oxoadipate <=> L-2-Aminoadipate. L-2-Aminoadipate + 2-Oxoglutarate <=> 2-Oxoadipate + L-Glutamate (R01939, EC 2.6.1.39). Catalysed by 2-aminoadipate transaminase: CSTAT_03320.
meso-2,6-Diaminoheptanedioate => UDP-N-acetylmuramoyl-L-alanyl-gamma-D-glutamyl-meso-2,6-diaminopimelate. ATP + UDP-N-acetylmuramoyl-L-alanyl-D-glutamate + meso-2,6-Diaminoheptanedioate <=> ADP + Orthophosphate + UDP-N-acetylmuramoyl-L-alanyl-gamma-D-glutamyl-meso-2,6-diaminopimelate (R02788, EC 6.3.2.13). Catalysed by UDP-N-acetylmuramoyl-L-alanyl-D-glutamate--2,6-diaminopimelate ligase: CSTAT_04795.
UDP-N-acetylmuramoyl-L-alanyl-gamma-D-glutamyl-meso-2,6-diaminopimelate => UDP-N-acetylmuramoyl-L-alanyl-D-glutamyl-6-carboxy-L-lysyl-D-alanyl-D-alanine. ATP + UDP-N-acetylmuramoyl-L-alanyl-gamma-D-glutamyl-meso-2,6-diaminopimelate + D-Alanyl-D-alanine <=> ADP + Orthophosphate + UDP-N-acetylmuramoyl-L-alanyl-D-glutamyl-6-carboxy-L-lysyl-D-alanyl-D-alanine (R04617, EC 6.3.2.10). Catalysed by UDP-N-acetylmuramoyl-tripeptide--D-alanyl-D-alanine ligase: CSTAT_04800.
L-Homoserine <=> L-Aspartate 4-semialdehyde. L-Homoserine + NAD+ <=> L-Aspartate 4-semialdehyde + NADH + H+ (R01773, EC 1.1.1.3). Catalysed by homoserine dehydrogenase: CSTAT_08080.
L-Homoserine <=> L-Aspartate 4-semialdehyde. L-Homoserine + NADP+ <=> L-Aspartate 4-semialdehyde + NADPH + H+ (R01775, EC 1.1.1.3). Catalysed by homoserine dehydrogenase: CSTAT_08080.

Modules complete in this genome
Lysine biosynthesis, succinyl-DAP pathway, aspartate => lysine (M00016)
